External stimuli response > symbiont > symbiosis signalling pathway > transcription factor (NIN)
Petunia axillaris, MapMan bin assignment (PLAZA 5.0)

Identifier: 26.10.1.8
Parent bin: External stimuli response > symbiont > symbiosis signalling pathway

Genes assigned to this bin (6):
Peaxi162Scf00074g00543, Peaxi162Scf00102g00189, Peaxi162Scf00126g00813, Peaxi162Scf00362g00156, Peaxi162Scf00711g00212, Peaxi162Scf00908g00011
